Lsm3
Organism: Mus musculus (translated from human by orthology)
Identifier: P62311
Protein name: U6 snRNA-associated Sm-like protein LSm3

Regulation collected from pathway and interaction resources:
Signalling regulators without a cited paper, each acts on Lsm3: Trim24 [PhosphoPoint]
Signalling regulators without a cited paper, each activates Lsm3: Xrn1 [Wang]
Binding partners, no direction known: Cep95 [HINT, HPRD, SPIKE; PMID 33961781, 15231747, 17145710]; Clns1a [HINT, HuRI, IntAct; PMID 33961781, 22365833, 25416956, 32296183]; Eef1a1 [HPRD, SPIKE; PMID 16169070]; Gdf9 [HPRD, SPIKE; PMID 16169070]; Keap1 [HuRI, IntAct; PMID 25416956, 32296183]; Lsm1 [HINT, HPRD, HuRI, IntAct, SPIKE, Wang; PMID 11920408, 19628699, 26871637, 33961781, 15231747, 25416956, 32296183, 16189514]; Lsm10 [HINT, HPRD, IntAct, SPIKE; PMID 33961781, 15231747, 16189514, 19060904]; Lsm2 [HINT, HPRD, HuRI, IntAct, Lit-BM-17, SPIKE, Wang; PMID 11920408, 19628699, 26912367, 28781166, 29997244, 30315277, 30975767, 31467278, 33243851, 33961781, 37398436, 38658629, 38778104, 14667819, 15231747, 16169070, 16189514, 21516116, 22365833, 25416956, 27107012, 32296183, 32814053]; Lsm4 [SPIKE, Wang; PMID 16189514]; Lsm5 [HINT, HPRD, HuRI, IntAct, SPIKE, Wang; PMID 33961781, 11920408, 15231747, 32296183, 16189514]; Lsm6 [HINT, HPRD, HuRI, IntAct, SPIKE, Wang; PMID 11920408, 26912367, 28781166, 30315277, 30975767, 33243851, 33961781, 38658629, 38778104, 15231747, 25416956, 32296183, 16189514]; Lsm7 [HINT, HPRD, HuRI, IntAct, Lit-BM-17, SPIKE; PMID 11920408, 33961781, 15231747, 22365833, 32296183, 17145710]; Lsm8 [HINT, IntAct, Lit-BM-17; PMID 11920408, 30975767, 33961781, 38778104, 15231747, 21988832, 22365833]; Smn1 [HPRD, SPIKE; PMID 10851237, 16189514]; Snrpd3 [HPRD, HuRI, IntAct, Lit-BM-17, SPIKE; PMID 15231747, 22365833, 32296183, 17145710]; Snrpe [HINT, HPRD, SPIKE; PMID 33961781, 15231747, 16189514]; Snrpf [HINT, HuRI, IntAct; PMID 35271311, 32296183]; Tcl1a [HuRI, IntAct; PMID 25416956, 32296183]; Tfip11 [HINT, IntAct; PMID 33961781, 27107012]; Utp14a [HPRD, SPIKE; PMID 16169070]; Xpc [HPRD, SPIKE; PMID 15231747, 17145710]; Xrn2 [HPRD, SPIKE; PMID 15231747, 16189514]